D-ribose degradation in Besnoitia besnoiti

Class: Carbohydrate metabolism. Proteins placed by automatic annotation (unreviewed entries).

Sub-pathway: D-ribose 5-phosphate from beta-D-ribopyranose
Step 2 of 2: ribokinase (EC 2.7.1.15). Genes: BESB_025670 (A0A2A9M7F0)
  D-ribose + ATP = D-ribose 5-phosphate + ADP + H(+) [RHEA:13697]
